LPS O-antigen biosynthesis in Tahibacter aquaticus

Class: Bacterial outer membrane biogenesis. Proteins placed by automatic annotation (unreviewed entries).

Member: dTDP-4-dehydrorhamnose reductase (EC 1.1.1.133). Genes: DFR29_10125 (A0A4R6Z933)
  dTDP-beta-L-rhamnose + NADP(+) = dTDP-4-dehydro-beta-L-rhamnose + NADPH + H(+) [RHEA:21796]
